70348.3 (emmamglass/ProbioticsAndWomensHealth): Steroid degradation
Organism: Acinetobacter dispersus
4 reactions and 6 genes.
The model file names no subsystems; reactions are grouped by the subsystem or pathway that their identifiers have in BiGG, VMH, KEGG or MetaCyc, so a group may be only a fragment of its pathway.
Gene identifiers with a prefix, such as aql:BXU06_10045, appear to be sequence matches in KEGG and can belong to other species.

- 1,4-Androstadiene-3,17-dione + NADH + O2 + H+ -> 9alpha-Hydroxyandrosta-1,4-diene-3,17-dione + H2O + NAD in the cytosol. Androsta-1,4-Diene-3,17-Dione,Nadh:Oxygen Oxidoreductase (9Alpha-Hydroxylating) (EC 1.14.13.142), encoded by aql:BXU06_10045.
- 3-HSA + O2 + FMNH2 -> H2O + FMN + 3,4-Dihydroxy-9,10-secoandrosta-1,3,5(10)-triene-9,17-dione in the cytosol. 3-Hydroxy-9,10-Secoandrosta-1,3,5(10)-Triene-9,17-Dione,Fmnh2:Oxygen Oxidoreductase (EC 1.14.14.12), encoded by mav:MAV_2166 or sini:GT972_14820 or rdi:CMV14_16800.
- 3,4-Dihydroxy-9,10-secoandrosta-1,3,5(10)-triene-9,17-dione + O2 -> 3-Hydroxy-5,9,17-trioxo-4,5:9,10-disecoandrosta-1(10),2-dien-4-oate + H+ in the cytosol. 3,4-Dihydroxy-9,10-Secoandrosta-1,3,5(10)-Triene-9,17-Dione:Oxygen 4,5-Oxidoreductase (Decyclizing) (EC 1.13.11.25), encoded by mnv:MNVI_11570.
- H2O + 3-Hydroxy-5,9,17-trioxo-4,5:9,10-disecoandrosta-1(10),2-dien-4-oate -> 3-[(3aS,4S,7aS)-7a-methyl-1,5-dioxo-octahydro-1H-inden-4-yl]propanoate + (2Z,4Z)-2-hydroxyhexa-2,4-dienoate + H+ in the cytosol. 4,5:9,10-Diseco-3-Hydroxy-5,9,17-Trioxoandrosta-1(10),2-Diene-4-Oate Hydrolase ( (2Z,4Z)-2-Hydroxyhexa-2,4-Dienoate-Forming) (EC 3.7.1.17), encoded by ads:FPL17_05420.

Genes: aql:BXU06_10045, mnv:MNVI_11570, ads:FPL17_05420, mav:MAV_2166, sini:GT972_14820, rdi:CMV14_16800